Clusters of the STRING functional association network
Organism: Streptomyces clavuligerus

Mixed, incl. O-methyltransferase domain, and Alpha/beta hydrolase fold-1: ANW16813.1, ANW17506.1, ANW18760.1, ANW21901.1, ANW19031.1, adp2, ANW19033.1, ANW19411.1, ANW19412.1, ANW19997.1, ANW20435.1, ANW21405.1
Mixed, incl. Serine aminopeptidase, S33, and Epoxide hydrolase-like: ANW18760.1, ANW21901.1, ANW19411.1, ANW19412.1, ANW20435.1
Mixed, incl. Tyrosinase activity, and Photosynthesis, light reaction: ANW18401.1, ANW18402.1, ANW18403.1, ANW21095.1, ANW21097.1, ANW21099.1, rarA
Mixed, incl. Beta-lactamase, and Acetyltransferase (GNAT) domain: ANW18787.1, ANW18788.1, ANW20323.1, ANW20324.1, ANW20325.1, ANW20326.1
Mostly uncharacterized, incl. Elongator protein 3, MiaB family, Radical SAM, and Fatty acid hydroxylase: ANW16724.1, ANW21727.1, ANW16807.1, ANW16808.1, ANW16809.1, ANW16810.1, ANW21737.1, ANW16920.1, ANW21772.1, ANW17147.1, ANW17148.1, ANW17149.1, ANW17150.1, ANW17152.1, ANW17153.1, ANW17161.1, ANW17162.1, ANW17163.1, ANW17164.1, ANW17165.1, ANW17166.1, ANW17454.1, ANW17455.1, ANW17456.1, ANW17457.1, ANW17646.1, ANW17647.1, ANW19584.1, ANW19585.1, ANW19586.1, ANW19791.1, ANW19792.1, ANW19793.1, ANW20833.1, ANW20834.1, ANW20835.1, ANW20836.1, ANW20837.1, ANW20838.1, ANW20839.1, ANW21538.1, ANW21539.1, ANW22117.1, ANW21540.1
Mixed, incl. Elongator protein 3, MiaB family, Radical SAM, and Sulfotransferase family: ANW21772.1, ANW17147.1, ANW17148.1, ANW17149.1, ANW17150.1, ANW17152.1, ANW17153.1, ANW17161.1, ANW17162.1, ANW17163.1, ANW17164.1, ANW17165.1, ANW17166.1, ANW19584.1, ANW19585.1, ANW19586.1, ANW20833.1, ANW20834.1, ANW20835.1, ANW20836.1, ANW20837.1, ANW20838.1, ANW20839.1, ANW21538.1, ANW21539.1, ANW22117.1, ANW21540.1
Mostly uncharacterized, incl. VIT family, and SURF1 family: ANW17161.1, ANW17162.1, ANW17163.1, ANW17164.1, ANW17165.1, ANW19584.1, ANW19585.1, ANW19586.1, ANW20833.1, ANW20834.1, ANW20835.1, ANW20836.1, ANW20837.1, ANW20838.1, ANW20839.1
Mixed, incl. 2-amino-3-carboxymuconate-6-semialdehyde decarboxylase, and TauD/TfdA-like domain: ANW17161.1, ANW17162.1, ANW17163.1, ANW17164.1, ANW17165.1, ANW19584.1, ANW19585.1, ANW19586.1
Mixed, incl. VIT family, and SURF1 family: ANW20833.1, ANW20834.1, ANW20835.1, ANW20836.1, ANW20837.1
Mixed, incl. Sulfotransferase family, and Methyltransferase, class B: ANW21772.1, ANW17147.1, ANW17148.1, ANW17149.1, ANW17150.1, ANW17152.1, ANW17153.1, ANW17166.1, ANW21538.1, ANW21539.1, ANW22117.1, ANW21540.1
Sulfotransferase family, and Dimethylargininase activity: ANW17148.1, ANW17149.1, ANW17150.1, ANW17152.1, ANW17153.1
Mixed, incl. Domain of unknown function (DUF1906), and Flavin containing amine oxidoreductase: ANW16724.1, ANW21727.1, ANW16807.1, ANW16808.1, ANW16809.1, ANW16810.1, ANW21737.1, ANW16920.1, ANW17454.1, ANW17455.1, ANW17456.1, ANW17457.1, ANW17646.1, ANW17647.1, ANW19791.1, ANW19792.1, ANW19793.1
Mixed, incl. Domain of unknown function (DUF1906), and Flavin containing amine oxidoreductase: ANW16807.1, ANW16808.1, ANW16809.1, ANW16810.1, ANW21737.1, ANW17454.1, ANW17455.1, ANW17456.1, ANW17457.1, ANW19791.1, ANW19792.1, ANW19793.1
Flavin containing amine oxidoreductase, and Beta-ketoacyl synthase: ANW16807.1, ANW16808.1, ANW16809.1, ANW16810.1, ANW21737.1
Signal peptidase, peptidase S26 , and Magnesium-chelatase subunit ChlI-like: ANW17834.1, ANW17835.1, ANW17836.1, ANW17838.1, ANW21826.1, ANW17839.1, ANW17840.1
Mixed, incl. LysE type translocator, and Demethylmenaquinone methyltransferase activity: ANW16724.1, ANW21727.1, ANW16920.1, ANW17646.1, ANW17647.1
Mixed, incl. Penicillin and cephalosporin biosynthesis, and Aminopeptidase activity: ANW16839.1, ANW17091.1, sprE, ANW17503.1, ANW17640.1, ANW17994.1, cmcT, cefE, cefD, cmcI, cmcJ, cefF, cmcH, lat, pcbC, ANW18215.1, vapC, ANW18228.1, ANW18677.1, ANW18972.1, ANW18974.1, ANW18975.1, ANW18976.1, ANW18977.1, ANW19065.1, ANW21921.1, ANW19135.1, ANW19136.1, ANW19137.1, ANW19138.1, ANW19139.1, ANW19140.1, ANW21927.1, ANW19369.1, ANW20004.1, ANW20005.1, ANW20436.1, ANW20439.1, ANW20775.1, ANW20781.1, ANW20782.1, acd, ANW21286.1, ANW21549.1
Mixed, incl. Penicillin and cephalosporin biosynthesis, and Aminopeptidase activity: ANW16839.1, ANW17091.1, sprE, ANW17503.1, ANW17640.1, ANW17994.1, cmcT, cefE, cefD, cmcI, cmcJ, cefF, cmcH, lat, pcbC, ANW18215.1, ANW18677.1, ANW18972.1, ANW19065.1, ANW21921.1, ANW19135.1, ANW19136.1, ANW19137.1, ANW19138.1, ANW19139.1, ANW19140.1, ANW21927.1, ANW19369.1, ANW20004.1, ANW20005.1, ANW20436.1, ANW20439.1, acd, ANW21286.1, ANW21549.1
Mixed, incl. Aminopeptidase activity, and Trypsin: sprE, ANW17503.1, ANW17994.1, ANW18677.1, ANW18972.1, ANW19065.1, ANW21921.1, ANW19135.1, ANW19136.1, ANW19137.1, ANW19138.1, ANW19139.1, ANW19140.1, ANW21927.1, ANW19369.1, ANW20004.1, ANW20005.1, ANW20439.1, ANW21286.1
Mixed, incl. Tripeptidase activity, and Trypsin: sprE, ANW17503.1, ANW17994.1, ANW18677.1, ANW18972.1, ANW19065.1, ANW21921.1, ANW19369.1, ANW20004.1, ANW20005.1, ANW20439.1, ANW21286.1
Trypsin, and Peptidase M4: sprE, ANW17994.1, ANW18677.1, ANW20439.1, ANW21286.1
Tripeptidase activity, and Domain of unknown function DUF1524: ANW17503.1, ANW18972.1, ANW19065.1, ANW21921.1, ANW19369.1
Mixed, incl. Peptidase M28, and HhH-GPD domain: ANW19135.1, ANW19136.1, ANW19137.1, ANW19138.1, ANW19139.1, ANW19140.1, ANW21927.1
Penicillin and cephalosporin biosynthesis, and isopenicillin-N synthase activity: ANW16839.1, ANW17640.1, cmcT, cefE, cefD, cmcI, cmcJ, cefF, cmcH, lat, pcbC, ANW20436.1, ANW21549.1
Penicillin and cephalosporin biosynthesis, and Major Facilitator Superfamily: ANW16839.1, ANW17640.1, cmcT, cmcI, cmcJ, cefF, cmcH
L-ascorbic acid binding, and Aminotransferase class-V, pyridoxal-phosphate binding site: cefE, cefD, lat, pcbC, ANW20436.1, ANW21549.1
Mixed, incl. Antibiotic biosynthesis monooxygenase, and Tripeptidase activity: ANW18974.1, ANW18975.1, ANW18976.1, ANW18977.1, ANW20775.1
Mixed, incl. Helix_turn_helix multiple antibiotic resistance protein, and DedA family: ANW21736.1, ANW16799.1, ANW16991.1, ANW17547.1, ANW18504.1, leuE, ANW19054.1, ANW19055.1, ANW19064.1, ANW19671.1, ANW19672.1, ANW19818.1, ANW19819.1, ANW20389.1, ANW20390.1, ANW20391.1, ANW20392.1, ANW20393.1, ANW20394.1, ANW20395.1
Mixed, incl. DedA family, and Domain of unknown function DUF1524: ANW17547.1, leuE, ANW19064.1, ANW19671.1, ANW19672.1, ANW20389.1, ANW20390.1, ANW20391.1, ANW20392.1, ANW20393.1, ANW20394.1, ANW20395.1
Mixed, incl. DedA family, and LysE type translocator: ANW17547.1, leuE, ANW19064.1, ANW19671.1, ANW19672.1, ANW20389.1
Mixed, incl. Domain of unknown function DUF1524, and DoxX family: ANW20390.1, ANW20391.1, ANW20392.1, ANW20393.1, ANW20394.1, ANW20395.1
Helix_turn_helix multiple antibiotic resistance protein, and Methyltransferase small domain: ANW16991.1, ANW19054.1, ANW19055.1, ANW19818.1, ANW19819.1
Mixed, incl. Pterin 4 alpha carbinolamine dehydratase, and Fumarylacetoacetase-like, C-terminal: ANW17881.1, ANW17883.1, ANW18683.1, ANW19066.1, ANW19067.1, adp1, slpD, phhB, ANW19071.1, ANW19992.1, ANW20481.1, ANW20483.1, ANW20487.1, hmgA
Pterin 4 alpha carbinolamine dehydratase, and Tyrosine catabolic process: ANW18683.1, phhB, ANW19992.1, ANW20483.1, ANW20487.1, hmgA
Mixed, incl. Transcription regulator HTH, GntR, and Helix_turn_helix isocitrate lyase regulation: ANW21748.1, ANW16971.1, ANW16972.1, ANW17014.1, ANW17370.1, add4, ANW17494.1, ANW17692.1, whiH, ANW17876.1, ANW17877.1, areB, ANW18394.1, ANW18395.1, kdgK, ANW18397.1, ANW18398.1, ANW18426.1, ANW18439.1, ANW18440.1, ANW18441.1, ANW18724.1, ANW18779.1, ANW18780.1, ANW21915.1, ANW19028.1, ANW19176.1, ANW19177.1, ANW19493.1, ANW19494.1, ANW19495.1, ANW19499.1, ANW19820.1, ANW19989.1, kdgA, ANW20532.1, ANW20788.1, ANW20851.1, ANW20931.1, ANW20932.1, citH, ANW20935.1, ANW20949.1, ANW20951.1, ANW20980.1, ANW21016.1, ANW22076.1, feaB, ANW21018.1, ANW22087.1, kipA, kipI, pxpA, ANW22089.1, ANW21178.1, ANW21179.1, ANW21180.1, ANW21181.1, ANW21264.1, ANW21537.1
Mixed, incl. GntR, C-terminal, and Helix_turn_helix isocitrate lyase regulation: ANW17014.1, ANW17494.1, ANW17692.1, whiH, ANW17876.1, ANW17877.1, areB, ANW18394.1, ANW18395.1, kdgK, ANW18397.1, ANW18398.1, ANW18426.1, ANW18724.1, ANW19176.1, ANW19177.1, ANW19493.1, ANW19494.1, ANW19495.1, ANW19499.1, ANW19989.1, kdgA, ANW20532.1, ANW20788.1, ANW20851.1, ANW20949.1, ANW20951.1, ANW20980.1, ANW21016.1, ANW22076.1, feaB, ANW21018.1, kipA, kipI, pxpA, ANW22089.1, ANW21178.1, ANW21179.1, ANW21180.1, ANW21181.1, ANW21537.1
Mixed, incl. GntR, C-terminal, and Helix_turn_helix isocitrate lyase regulation: ANW17014.1, ANW17494.1, ANW17692.1, whiH, ANW17876.1, ANW17877.1, areB, ANW18724.1, ANW19176.1, ANW19177.1, ANW19493.1, ANW19494.1, ANW19495.1, ANW19499.1, ANW19989.1, ANW20532.1, ANW20788.1, ANW20851.1, ANW20949.1, ANW20951.1, ANW20980.1, ANW21016.1, ANW22076.1, feaB, ANW21018.1, kipA, kipI, pxpA, ANW22089.1, ANW21178.1, ANW21179.1, ANW21180.1, ANW21181.1, ANW21537.1
GntR, C-terminal, and Gluconate transporter: ANW17014.1, ANW17494.1, ANW17692.1, whiH, ANW19176.1, ANW19177.1, ANW19493.1, ANW19494.1, ANW19495.1, ANW19499.1, ANW20532.1, ANW20788.1, ANW20851.1, ANW20949.1, ANW20951.1, ANW21016.1, ANW22076.1, feaB, ANW21018.1
This entry represents the C-terminal ligand binding domain of many members of the GntR family. This domain probably binds to a range of effector molecules that regulate the transcription of genes through the action of the N-terminal DNA-binding ...: ANW17014.1, ANW17494.1, ANW17692.1, whiH, ANW19176.1, ANW19177.1, ANW20532.1, ANW20788.1, ANW20851.1, ANW20949.1, ANW20951.1
This entry represents the C-terminal ligand binding domain of many members of the GntR family. This domain probably binds to a range of effector molecules that regulate the transcription of genes through the action of the N-terminal DNA-binding ...: ANW17014.1, ANW17494.1, ANW17692.1, ANW20788.1, ANW20851.1
